Atrazine degradation - Pectobacterium brasiliense
KEGG pathway pbra00791
Organism: Pectobacterium brasiliense (Prokaryotes > Bacteria > Enterobacteria > Pectobacterium)
Derived from the reference map by orthology, which does not show that the pathway is active here.
Class: Metabolism > Xenobiotics biodegradation and metabolism

Reactions:
- Urea => Urea-1-carboxylate. ATP + Urea + HCO3- <=> ADP + Orthophosphate + Urea-1-carboxylate (R00774, EC 6.3.4.6). Catalysed by urea/guanidine carboxylase: B5S52_09795, B5S52_10880.
- Urea-1-carboxylate => CO2. Urea-1-carboxylate + H2O <=> 2 CO2 + 2 Ammonia (R00005, EC 3.5.1.54). Catalysed by allophanate hydrolase: B5S52_10875.
- ATP + Guanidine + HCO3- <=> ADP + Orthophosphate + Carboxyguanidine (R13626, EC 6.3.4.26). Catalysed by urea/guanidine carboxylase: B5S52_09795, B5S52_10880.
- Carboxyguanidine + H2O <=> Urea-1-carboxylate + Ammonia (R13628, EC 3.5.1.140). Catalysed by carboxyguanidine deiminase: B5S52_09785; carboxyguanidine deiminase: B5S52_09790.
